PpGpp biosynthesis in Galactobacter valiniphilus

Class: Purine metabolism. Proteins placed by automatic annotation (unreviewed entries).

Sub-pathway: ppGpp from GTP
Step 1 of 2: GTP diphosphokinase (EC 2.7.6.5). Genes: DWB68_03525 (A0A399JD12)
  GTP + ATP = guanosine 3'-diphosphate 5'-triphosphate + AMP [RHEA:22088]
